Pathway: Propanoate metabolism - Acinetobacter pittii
KEGG pathway acc00640
Organism: Acinetobacter pittii (Prokaryotes > Bacteria > other Gammaproteobacteria > Acinetobacter)
Genes are placed on KEGG's reference pathway by orthology. The organism may not use every step.
Class: Metabolism > Carbohydrate metabolism

[Methylcitrate cycle (module M00982, complete in this genome)]
Step 1: Oxaloacetate + Propanoyl-CoA <=> 2-Methylcitrate. 2-Methylcitrate + CoA <=> Propanoyl-CoA + Oxaloacetate + H2O (R00931, EC 2.3.3.5). Catalysed by 2-methylcitrate synthase: prpC (BDGL_002999).
Step 2: 2-Methylcitrate => 2-Methyl-trans-aconitate. 2-Methylcitrate <=> 2-Methyl-trans-aconitate + H2O (R11263, EC 4.2.1.117). Catalysed by 2-methylcitrate dehydratase (2-methyl-trans-aconitate forming): acnA (BDGL_003000).
Step 3: 2-Methyl-trans-aconitate <=> (Z)-But-2-ene-1,2,3-tricarboxylate (R11264, EC 5.3.3.-). Catalysed by 2-methylaconitate isomerase: BDGL_002214.
Step 4: (Z)-But-2-ene-1,2,3-tricarboxylate <=> (2S,3R)-3-Hydroxybutane-1,2,3-tricarboxylate. (2S,3R)-3-Hydroxybutane-1,2,3-tricarboxylate <=> (Z)-But-2-ene-1,2,3-tricarboxylate + H2O (R04425, EC 4.2.1.99). Catalysed by aconitate hydratase 2 / 2-methylisocitrate dehydratase: acnB (BDGL_001615).
Step 5: (2S,3R)-3-Hydroxybutane-1,2,3-tricarboxylate <=> Succinate. (2S,3R)-3-Hydroxybutane-1,2,3-tricarboxylate <=> Pyruvate + Succinate (R00409, EC 4.1.3.30). Catalysed by methylisocitrate lyase: prpB (BDGL_002998).
Step 6: Succinate => Fumarate. Quinone + Succinate <=> Hydroquinone + Fumarate (R02164, EC 1.3.5.1). Catalysed by succinate dehydrogenase flavoprotein subunit: sdhA (BDGL_002153); succinate dehydrogenase iron-sulfur subunit: sdhB (BDGL_002152); succinate dehydrogenase cytochrome b subunit: sdhC (BDGL_002155); succinate dehydrogenase membrane anchor subunit: sdhD (BDGL_002154).
Step 7: Fumarate => (S)-Malate. (S)-Malate <=> Fumarate + H2O (R01082, EC 4.2.1.2). Catalysed by fumarate hydratase, class I: fumA (BDGL_003393); fumarate hydratase, class II: fumC (BDGL_001475).
Step 8: (S)-Malate => Oxaloacetate. (S)-Malate + NAD+ <=> Oxaloacetate + NADH + H+ (R00342, EC 1.1.1.37). Catalysed by malate dehydrogenase: mdh (BDGL_002485). Alternatively: (S)-Malate + Quinone <=> Oxaloacetate + Hydroquinone (R00361, EC 1.1.5.4). Catalysed by malate dehydrogenase (quinone): mqo (BDGL_000203).

[Further reactions]
* Propanoyl-CoA <=> Propenoyl-CoA. Electron-transferring flavoprotein + Propanoyl-CoA <=> Reduced electron-transferring flavoprotein + Propenoyl-CoA (R04432, EC 1.3.8.1). Catalysed by butyryl-CoA dehydrogenase: mmgC (BDGL_003032).
* Propenoyl-CoA <=> 3-Hydroxypropionyl-CoA. 3-Hydroxypropionyl-CoA <=> Propenoyl-CoA + H2O (R03045, EC 4.2.1.17). Catalysed by enoyl-CoA hydratase: paaF (BDGL_000688), fadB1 (BDGL_003033), dcaE (BDGL_000735); 3-hydroxyacyl-CoA dehydrogenase / enoyl-CoA hydratase / 3-hydroxybutyryl-CoA epimerase: fadJ (BDGL_002315); 3-hydroxyacyl-CoA dehydrogenase / enoyl-CoA hydratase / 3-hydroxybutyryl-CoA epimerase / enoyl-CoA isomerase: fadB (BDGL_003212).
* 3-Oxopropanoate => Acetyl-CoA. 3-Oxopropanoate + CoA + NAD+ <=> Acetyl-CoA + CO2 + NADH + H+ (R00705, EC 1.2.1.18, 1.2.1.27). Catalysed by malonate-semialdehyde dehydrogenase (acetylating) / methylmalonate-semialdehyde dehydrogenase: mmsA (BDGL_003028), mmsA1 (BDGL_001264).
* 3-Oxopropanoate => Acetyl-CoA. 3-Oxopropanoate + CoA + NADP+ <=> Acetyl-CoA + CO2 + NADPH + H+ (R00706, EC 1.2.1.18). Catalysed by malonate-semialdehyde dehydrogenase (acetylating) / methylmalonate-semialdehyde dehydrogenase: mmsA, mmsA1.
* Propanoyl-CoA => (S)-Methylmalonyl-CoA. ATP + Propanoyl-CoA + HCO3- <=> ADP + Orthophosphate + (S)-Methylmalonyl-CoA (R01859, EC 6.4.1.3). Catalysed by acetyl-CoA/propionyl-CoA/long-chain acyl-CoA carboxylase, biotin carboxylase, biotin carboxyl carrier protein: bccA (BDGL_000602).
* Propanoyl-CoA <=> Propionyladenylate. Propionyladenylate + CoA <=> AMP + Propanoyl-CoA (R00926, EC 6.2.1.1). Catalysed by acetyl-CoA synthetase: acsA (BDGL_003030), acsA2 (BDGL_002776).
* Propionyladenylate <=> Propanoate. ATP + Propanoate <=> Diphosphate + Propionyladenylate (R01354, EC 6.2.1.1). Catalysed by acetyl-CoA synthetase: acsA, acsA2.
* Propanoyl phosphate <=> Propanoyl-CoA. Propanoyl-CoA + Orthophosphate <=> Propanoyl phosphate + CoA (R00921, EC 2.3.1.8). Catalysed by phosphate acetyltransferase: pta (BDGL_003394).
* Enzyme N6-(dihydrolipoyl)lysine => Enzyme N6-(lipoyl)lysine. Enzyme N6-(dihydrolipoyl)lysine + NAD+ <=> Enzyme N6-(lipoyl)lysine + NADH + H+ (R07618, EC 1.8.1.4). Catalysed by dihydrolipoyl dehydrogenase: acoD (BDGL_001064), pdhD (BDGL_002394), lpdG (BDGL_002147).
* Propanoate <=> Propanoyl phosphate. ATP + Propanoate <=> ADP + Propanoyl phosphate (R01353, EC 2.7.2.1). Catalysed by acetate kinase: ackA (BDGL_003395).
* 3-Oxopropanoate <=> beta-Alanine. L-Alanine + 3-Oxopropanoate <=> Pyruvate + beta-Alanine (R00907, EC 2.6.1.18). Catalysed by beta-alanine--pyruvate transaminase: aptA (BDGL_001265).
* beta-Alanine <=> 3-Oxopropanoate. beta-Alanine + 2-Oxoglutarate <=> 3-Oxopropanoate + L-Glutamate (R00908, EC 2.6.1.19). Catalysed by 4-aminobutyrate aminotransferase: gabT (BDGL_002744).
* Acetyl-CoA => Malonyl-CoA. ATP + Acetyl-CoA + HCO3- <=> ADP + Orthophosphate + Malonyl-CoA (R00742, EC 6.4.1.2). Catalysed by acetyl-CoA carboxylase, biotin carboxylase subunit: accC (BDGL_001507); acetyl-CoA carboxylase carboxyl transferase subunit alpha: accA (BDGL_003515); acetyl-CoA carboxylase carboxyl transferase subunit beta: accD (BDGL_002329); acetyl-CoA carboxylase biotin carboxyl carrier protein: accB (BDGL_001506); acetyl-CoA/propionyl-CoA/long-chain acyl-CoA carboxylase, biotin carboxylase, biotin carboxyl carrier protein: bccA.
* (S)-Methylmalonate semialdehyde => Propanoyl-CoA. (S)-Methylmalonate semialdehyde + CoA + NAD+ <=> Propanoyl-CoA + CO2 + NADH + H+ (R00935, EC 1.2.1.27). Catalysed by malonate-semialdehyde dehydrogenase (acetylating) / methylmalonate-semialdehyde dehydrogenase: mmsA, mmsA1.
* Succinate <=> Succinyl-CoA. ATP + Succinate + CoA <=> ADP + Orthophosphate + Succinyl-CoA (R00405, EC 6.2.1.5). Catalysed by succinyl-CoA synthetase alpha subunit: sucD (BDGL_002145); succinyl-CoA synthetase beta subunit: sucC (BDGL_002146).

[Compounds on the reference map, across all species]
Acetyl-CoA; Succinate; Thiamin diphosphate; Malonyl-CoA; Succinyl-CoA; beta-Alanine; Propanoyl-CoA; 2-Oxobutanoate; Glycerone phosphate; Propanoate; (S)-Lactate; 3-Oxopropanoate; (S)-Lactaldehyde; Propanal; Acrylic acid; Methylglyoxal; Propane-1,2-diol; (S)-Methylmalonyl-CoA; Propynoate; Lactoyl-CoA; Propenoyl-CoA; 3-Hydroxypropanoate; (R)-Methylmalonyl-CoA; Methylmalonate; 2-Methylcitrate; beta-Alanyl-CoA; Propanoyl phosphate; (Z)-But-2-ene-1,2,3-tricarboxylate; (2S,3R)-3-Hydroxybutane-1,2,3-tricarboxylate; Hydroxyacetone; 3-Hydroxypropionyl-CoA; Propane-1-ol; Propionyladenylate; 2-Hydroxybutanoic acid; 3-Oxopropionyl-CoA; (S)-Methylmalonate semialdehyde; Enzyme N6-(lipoyl)lysine; Enzyme N6-(dihydrolipoyl)lysine; 2-(alpha-Hydroxypropyl)thiamine diphosphate; Enzyme N6-(S-propyldihydrolipoyl)lysine; 2-Methyl-trans-aconitate

[Modules complete in this genome]
* Methylcitrate cycle (M00982)

[Related pathways]
* Glycolysis / Gluconeogenesis; Citrate cycle (TCA cycle); Glycine, serine and threonine metabolism; Cysteine and methionine metabolism; Valine, leucine and isoleucine degradation; beta-Alanine metabolism; Pyruvate metabolism; C5-Branched dibasic acid metabolism; Pantothenate and CoA biosynthesis
